Hypericibacter-adhaerens (paromita98/RECONSTRUCTION-OF-GENOME-SCALE-METABOLIC-MODEL), a genome-scale metabolic model of Hypericibacter adhaerens: subsystems with one or two reactions (part 1 of 5)

homospermidine biosynthesis II
1. Putrescine:putrescine 4-aminobutyltransferase (ammonia-forming), EC 2.5.1.44
   2 Putrescine ⇌ NH3 + Homospermidine  (cytosol)
   Genes: NZ_CP042582_1_4954687_4953296
2. Spermidine:putrescine 4-aminobutyltransferase (propane-1,3-diamine-forming), EC 2.5.1.44, 2.5.1.45
   Putrescine + Spermidine ⇌ Homospermidine + 1,3-Propanediamine  (cytosol)
   Genes: NZ_CP042582_1_4954687_4953296

alkylnitronates degradation
1. 2-Nitropropane:oxygen 2-oxidoreductase, EC 1.13.12.16, 1.13.11.32
   O2 + 2 2-Nitropropane → 2 H+ + 2 Nitrite + 2 Acetone  (cytosol)
   Genes: NZ_CP042582_1_1816355_1817311 or NZ_CP042582_1_4709032_4708052 or NZ_CP042582_1_5773780_5774874 or NZ_CP042582_1_5846134_5846811

BACTERIOFERRITIN-PWY
1. Fe(II):oxygen oxidoreductase, EC 1.16.3.1
   4 H+ + O2 + 4 Fe2+ → 2 H2O + 4 fe3  (cytosol)

arsenite oxidation I (respiratory)
1. Ferrocytochrome-c:oxygen oxidoreductase, EC 1.9.3.1
   4 H+ + O2 + 4 Cytochrome c2+ → 2 H2O + 4 Cytochrome c3+  (cytosol)
   Genes: (NZ_CP042582_1_751899_753356 or NZ_CP042582_1_861185_862786) and (NZ_CP042582_1_753386_754063 or NZ_CP042582_1_860386_861090) and NZ_CP042582_1_864673_865464

arsenite to oxygen electron transfer (via azurin)
1. Ferrocytochrome-c:oxygen oxidoreductase, EC 1.9.3.1
   4 H+ + O2 + 4 Cytochrome c2+ → 2 H2O + 4 Cytochrome c3+  (cytosol)
   Genes: (NZ_CP042582_1_751899_753356 or NZ_CP042582_1_861185_862786) and (NZ_CP042582_1_753386_754063 or NZ_CP042582_1_860386_861090) and NZ_CP042582_1_864673_865464

NADPH to cytochrome c oxidase via plastocyanin
1. Ferrocytochrome-c:oxygen oxidoreductase, EC 1.9.3.1
   4 H+ + O2 + 4 Cytochrome c2+ → 2 H2O + 4 Cytochrome c3+  (cytosol)
   Genes: (NZ_CP042582_1_751899_753356 or NZ_CP042582_1_861185_862786) and (NZ_CP042582_1_753386_754063 or NZ_CP042582_1_860386_861090) and NZ_CP042582_1_864673_865464
2. Ferredoxin:NADP+ oxidoreductase, EC 1.18.1.2, 1.6.7.1
   H+ + NADP + 2 Reducedferredoxin → NADPH + 2 Oxidizedferredoxin  (cytosol)
   Genes: NZ_CP042582_1_212815_211808

dipyrromethane cofactor biosynthesis
1. porphobilinogen:(4-[2-carboxyethyl]-3-[carboxymethyl]pyrrol-2-yl)methyltransferase (hydrolysing), EC 2.5.1.61, 4.3.1.8
   H2O + 4 Porphobilinogen → 4 NH3 + Hydroxymethylbilane  (cytosol)
   Genes: NZ_CP042582_1_5743174_5744103

PWY2B4Q-9
1. ATP phosphohydrolase (protein-secreting), EC 7.1.2.2, 3.6.3.14
   H2O + ATP → Phosphate + H+ + ADP  (cytosol)
   Genes: NZ_CP042582_1_5217949_5216423 or NZ_CP042582_1_1174458_1175528 or NZ_CP042582_1_1185364_1184279 or NZ_CP042582_1_1493488_1494483 or NZ_CP042582_1_2163517_2164590 or NZ_CP042582_1_2177406_2176384 or NZ_CP042582_1_2292031_2292870 or NZ_CP042582_1_2459916_2458855 or NZ_CP042582_1_2898009_2897002 or NZ_CP042582_1_3239736_3238672 or NZ_CP042582_1_3393399_3392464 or NZ_CP042582_1_3405335_3406087 or NZ_CP042582_1_4635718_4634663 or NZ_CP042582_1_4856798_4857874 or NZ_CP042582_1_5208186_5207281 or NZ_CP042582_1_5802232_5801198

arsenate detoxification III (mycothiol)
1. ATP phosphohydrolase (protein-secreting), EC 7.1.2.2, 3.6.3.14
   H2O + ATP → Phosphate + H+ + ADP  (cytosol)
   Genes: NZ_CP042582_1_5217949_5216423 or NZ_CP042582_1_1174458_1175528 or NZ_CP042582_1_1185364_1184279 or NZ_CP042582_1_1493488_1494483 or NZ_CP042582_1_2163517_2164590 or NZ_CP042582_1_2177406_2176384 or NZ_CP042582_1_2292031_2292870 or NZ_CP042582_1_2459916_2458855 or NZ_CP042582_1_2898009_2897002 or NZ_CP042582_1_3239736_3238672 or NZ_CP042582_1_3393399_3392464 or NZ_CP042582_1_3405335_3406087 or NZ_CP042582_1_4635718_4634663 or NZ_CP042582_1_4856798_4857874 or NZ_CP042582_1_5208186_5207281 or NZ_CP042582_1_5802232_5801198
2. ATP phosphohydrolase (ferric-ion-transporting), EC 3.6.3.30, 7.2.2.e
   H2O [cytosol] + ATP [cytosol] + fe3 [extracellular space] → Phosphate [cytosol] + H+ [cytosol] + fe3 [cytosol] + ADP [cytosol]
   Genes: NZ_CP042582_1_1211346_1210375 or NZ_CP042582_1_1708178_1706007 or NZ_CP042582_1_2161914_2163458 or NZ_CP042582_1_2163508_2164338 or NZ_CP042582_1_2217888_2218790 or NZ_CP042582_1_2614832_2612835 or NZ_CP042582_1_3160685_3159648 or NZ_CP042582_1_3529646_3528624 or NZ_CP042582_1_4768229_4766487 or NZ_CP042582_1_5247734_5245953 or NZ_CP042582_1_5326738_5325794 or NZ_CP042582_1_5811891_5812727

oleandomycin activation/inactivation
1. ATP phosphohydrolase (protein-secreting), EC 7.1.2.2, 3.6.3.14
   H2O + ATP → Phosphate + H+ + ADP  (cytosol)
   Genes: NZ_CP042582_1_5217949_5216423 or NZ_CP042582_1_1174458_1175528 or NZ_CP042582_1_1185364_1184279 or NZ_CP042582_1_1493488_1494483 or NZ_CP042582_1_2163517_2164590 or NZ_CP042582_1_2177406_2176384 or NZ_CP042582_1_2292031_2292870 or NZ_CP042582_1_2459916_2458855 or NZ_CP042582_1_2898009_2897002 or NZ_CP042582_1_3239736_3238672 or NZ_CP042582_1_3393399_3392464 or NZ_CP042582_1_3405335_3406087 or NZ_CP042582_1_4635718_4634663 or NZ_CP042582_1_4856798_4857874 or NZ_CP042582_1_5208186_5207281 or NZ_CP042582_1_5802232_5801198

arsenate detoxification II
1. ATP phosphohydrolase (protein-secreting), EC 7.1.2.2, 3.6.3.14
   H2O + ATP → Phosphate + H+ + ADP  (cytosol)
   Genes: NZ_CP042582_1_5217949_5216423 or NZ_CP042582_1_1174458_1175528 or NZ_CP042582_1_1185364_1184279 or NZ_CP042582_1_1493488_1494483 or NZ_CP042582_1_2163517_2164590 or NZ_CP042582_1_2177406_2176384 or NZ_CP042582_1_2292031_2292870 or NZ_CP042582_1_2459916_2458855 or NZ_CP042582_1_2898009_2897002 or NZ_CP042582_1_3239736_3238672 or NZ_CP042582_1_3393399_3392464 or NZ_CP042582_1_3405335_3406087 or NZ_CP042582_1_4635718_4634663 or NZ_CP042582_1_4856798_4857874 or NZ_CP042582_1_5208186_5207281 or NZ_CP042582_1_5802232_5801198
2. ATP phosphohydrolase (ferric-ion-transporting), EC 3.6.3.30, 7.2.2.e
   H2O [cytosol] + ATP [cytosol] + fe3 [extracellular space] → Phosphate [cytosol] + H+ [cytosol] + fe3 [cytosol] + ADP [cytosol]
   Genes: NZ_CP042582_1_1211346_1210375 or NZ_CP042582_1_1708178_1706007 or NZ_CP042582_1_2161914_2163458 or NZ_CP042582_1_2163508_2164338 or NZ_CP042582_1_2217888_2218790 or NZ_CP042582_1_2614832_2612835 or NZ_CP042582_1_3160685_3159648 or NZ_CP042582_1_3529646_3528624 or NZ_CP042582_1_4768229_4766487 or NZ_CP042582_1_5247734_5245953 or NZ_CP042582_1_5326738_5325794 or NZ_CP042582_1_5811891_5812727

roxarsone degradation I
1. ATP phosphohydrolase (protein-secreting), EC 7.1.2.2, 3.6.3.14
   H2O + ATP → Phosphate + H+ + ADP  (cytosol)
   Genes: NZ_CP042582_1_5217949_5216423 or NZ_CP042582_1_1174458_1175528 or NZ_CP042582_1_1185364_1184279 or NZ_CP042582_1_1493488_1494483 or NZ_CP042582_1_2163517_2164590 or NZ_CP042582_1_2177406_2176384 or NZ_CP042582_1_2292031_2292870 or NZ_CP042582_1_2459916_2458855 or NZ_CP042582_1_2898009_2897002 or NZ_CP042582_1_3239736_3238672 or NZ_CP042582_1_3393399_3392464 or NZ_CP042582_1_3405335_3406087 or NZ_CP042582_1_4635718_4634663 or NZ_CP042582_1_4856798_4857874 or NZ_CP042582_1_5208186_5207281 or NZ_CP042582_1_5802232_5801198
2. ATP phosphohydrolase (ferric-ion-transporting), EC 3.6.3.30, 7.2.2.e
   H2O [cytosol] + ATP [cytosol] + fe3 [extracellular space] → Phosphate [cytosol] + H+ [cytosol] + fe3 [cytosol] + ADP [cytosol]
   Genes: NZ_CP042582_1_1211346_1210375 or NZ_CP042582_1_1708178_1706007 or NZ_CP042582_1_2161914_2163458 or NZ_CP042582_1_2163508_2164338 or NZ_CP042582_1_2217888_2218790 or NZ_CP042582_1_2614832_2612835 or NZ_CP042582_1_3160685_3159648 or NZ_CP042582_1_3529646_3528624 or NZ_CP042582_1_4768229_4766487 or NZ_CP042582_1_5247734_5245953 or NZ_CP042582_1_5326738_5325794 or NZ_CP042582_1_5811891_5812727

PWY-8421
1. ATP phosphohydrolase (protein-secreting), EC 7.1.2.2, 3.6.3.14
   H2O + ATP → Phosphate + H+ + ADP  (cytosol)
   Genes: NZ_CP042582_1_5217949_5216423 or NZ_CP042582_1_1174458_1175528 or NZ_CP042582_1_1185364_1184279 or NZ_CP042582_1_1493488_1494483 or NZ_CP042582_1_2163517_2164590 or NZ_CP042582_1_2177406_2176384 or NZ_CP042582_1_2292031_2292870 or NZ_CP042582_1_2459916_2458855 or NZ_CP042582_1_2898009_2897002 or NZ_CP042582_1_3239736_3238672 or NZ_CP042582_1_3393399_3392464 or NZ_CP042582_1_3405335_3406087 or NZ_CP042582_1_4635718_4634663 or NZ_CP042582_1_4856798_4857874 or NZ_CP042582_1_5208186_5207281 or NZ_CP042582_1_5802232_5801198

PWY-8422
1. ATP phosphohydrolase (protein-secreting), EC 7.1.2.2, 3.6.3.14
   H2O + ATP → Phosphate + H+ + ADP  (cytosol)
   Genes: NZ_CP042582_1_5217949_5216423 or NZ_CP042582_1_1174458_1175528 or NZ_CP042582_1_1185364_1184279 or NZ_CP042582_1_1493488_1494483 or NZ_CP042582_1_2163517_2164590 or NZ_CP042582_1_2177406_2176384 or NZ_CP042582_1_2292031_2292870 or NZ_CP042582_1_2459916_2458855 or NZ_CP042582_1_2898009_2897002 or NZ_CP042582_1_3239736_3238672 or NZ_CP042582_1_3393399_3392464 or NZ_CP042582_1_3405335_3406087 or NZ_CP042582_1_4635718_4634663 or NZ_CP042582_1_4856798_4857874 or NZ_CP042582_1_5208186_5207281 or NZ_CP042582_1_5802232_5801198

PWY-8423
1. ATP phosphohydrolase (protein-secreting), EC 7.1.2.2, 3.6.3.14
   H2O + ATP → Phosphate + H+ + ADP  (cytosol)
   Genes: NZ_CP042582_1_5217949_5216423 or NZ_CP042582_1_1174458_1175528 or NZ_CP042582_1_1185364_1184279 or NZ_CP042582_1_1493488_1494483 or NZ_CP042582_1_2163517_2164590 or NZ_CP042582_1_2177406_2176384 or NZ_CP042582_1_2292031_2292870 or NZ_CP042582_1_2459916_2458855 or NZ_CP042582_1_2898009_2897002 or NZ_CP042582_1_3239736_3238672 or NZ_CP042582_1_3393399_3392464 or NZ_CP042582_1_3405335_3406087 or NZ_CP042582_1_4635718_4634663 or NZ_CP042582_1_4856798_4857874 or NZ_CP042582_1_5208186_5207281 or NZ_CP042582_1_5802232_5801198

PI-ABC-TRANS
1. ATP phosphohydrolase (protein-secreting), EC 7.1.2.2, 3.6.3.14
   H2O + ATP → Phosphate + H+ + ADP  (cytosol)
   Genes: NZ_CP042582_1_5217949_5216423 or NZ_CP042582_1_1174458_1175528 or NZ_CP042582_1_1185364_1184279 or NZ_CP042582_1_1493488_1494483 or NZ_CP042582_1_2163517_2164590 or NZ_CP042582_1_2177406_2176384 or NZ_CP042582_1_2292031_2292870 or NZ_CP042582_1_2459916_2458855 or NZ_CP042582_1_2898009_2897002 or NZ_CP042582_1_3239736_3238672 or NZ_CP042582_1_3393399_3392464 or NZ_CP042582_1_3405335_3406087 or NZ_CP042582_1_4635718_4634663 or NZ_CP042582_1_4856798_4857874 or NZ_CP042582_1_5208186_5207281 or NZ_CP042582_1_5802232_5801198
2. phosphate-transporting ATPase, EC 3.6.3.27, 3.A.1.7.-, 7.3.2.1
   H2O [cytosol] + ATP [cytosol] + Phosphate [extracellular space] → 2 Phosphate [cytosol] + H+ [cytosol] + ADP [cytosol]
   Genes: NZ_CP042582_1_3402386_3403369 or NZ_CP042582_1_3405335_3406087 or NZ_CP042582_1_4393162_4394172 or NZ_CP042582_1_4617207_4615549

NA-F0F1ATPSYN
1. ATP phosphohydrolase (protein-secreting), EC 7.1.2.2, 3.6.3.14
   H2O + ATP → Phosphate + H+ + ADP  (cytosol)
   Genes: NZ_CP042582_1_5217949_5216423 or NZ_CP042582_1_1174458_1175528 or NZ_CP042582_1_1185364_1184279 or NZ_CP042582_1_1493488_1494483 or NZ_CP042582_1_2163517_2164590 or NZ_CP042582_1_2177406_2176384 or NZ_CP042582_1_2292031_2292870 or NZ_CP042582_1_2459916_2458855 or NZ_CP042582_1_2898009_2897002 or NZ_CP042582_1_3239736_3238672 or NZ_CP042582_1_3393399_3392464 or NZ_CP042582_1_3405335_3406087 or NZ_CP042582_1_4635718_4634663 or NZ_CP042582_1_4856798_4857874 or NZ_CP042582_1_5208186_5207281 or NZ_CP042582_1_5802232_5801198
2. Na+ F1FO ATP synthase, EC 7.2.2.1, 3.6.3.15
   Phosphate [cytosol] + H+ [cytosol] + ADP [cytosol] + 4 Na+ [extracellular space] → H2O [cytosol] + ATP [cytosol] + 4 Na+ [cytosol]
   Genes: NZ_CP042582_1_5215436_5214045 and NZ_CP042582_1_5217949_5216423

iron reduction and absorption
1. Fe2+:NAD+ oxidoreductase, EC 1.16.1.7
   2 fe3 + NADH → H+ + 2 Fe2+ + NAD  (cytosol)

L-glutamate biosynthesis IV
1. L-glutamate:NAD+ oxidoreductase (transaminating), EC 1.4.1.14
   NAD + 2 L-Glutamate ⇌ H+ + NADH + 2-Oxoglutarate + L-Glutamine  (cytosol)
   Genes: NZ_CP042582_1_251969_253390 and NZ_CP042582_1_254082_258566

glutathione-peroxide redox reactions
1. glutathione:NAD+ oxidoreductase, EC 1.8.1.7, 1.6.4.2
   NAD + 2 GSH ⇌ H+ + NADH + Oxidized glutathione  (cytosol)
   Genes: NZ_CP042582_1_4072615_4071284
2. glutathione:NADP+ oxidoreductase, EC 1.8.1.7, 1.6.4.2
   2 GSH + NADP ⇌ H+ + Oxidized glutathione + NADPH  (cytosol)
   Genes: NZ_CP042582_1_4072615_4071284

L-glutamine degradation II
1. L-Glutamate:NADP+ oxidoreductase (transaminating), EC 1.4.1.13, 2.6.1.53
   H+ + 2-Oxoglutarate + L-Glutamine + NADPH → 2 L-Glutamate + NADP  (cytosol)
   Genes: NZ_CP042582_1_251969_253390 and NZ_CP042582_1_254160_258617

urea degradation II
1. Urea amidohydrolase, EC 3.5.1.5
   H2O + 2 H+ + Urea → CO2 + 2 NH3  (cytosol)
   Genes: NZ_CP042582_1_3171804_3170095

cyanate degradation
1. carbonate hydro-lyase (carbon-dioxide-forming), EC 4.2.1.1
   H+ + H2CO3 ⇌ H2O + CO2  (cytosol)
   Genes: NZ_CP042582_1_2606575_2605394 and NZ_CP042582_1_2612794_2611769 and NZ_CP042582_1_2618575_2617184
2. carbamate hydro-lyase, EC 3.5.1.110
   2 H+ + Carbamate ⇌ CO2 + NH3  (cytosol)

CO2 fixation into oxaloacetate (anaplerotic)
1. carbonate hydro-lyase (carbon-dioxide-forming), EC 4.2.1.1
   H+ + H2CO3 ⇌ H2O + CO2  (cytosol)
   Genes: NZ_CP042582_1_2606575_2605394 and NZ_CP042582_1_2612794_2611769 and NZ_CP042582_1_2618575_2617184
2. phosphate:oxaloacetate carboxy-lyase (adding phosphate;phosphoenolpyruvate-forming), EC 4.1.1.31
   H2O + CO2 + Phosphoenolpyruvate → Phosphate + H+ + Oxaloacetate  (cytosol)

NAD biosynthesis III (from nicotinamide)
1. ATP:nicotinamide-nucleotide adenylyltransferase, EC 2.7.7.18
   ATP + Nicotinamide ribonucleotide ⇌ PPi + NAD  (cytosol)
2. ATP:nicotinamide-nucleotide adenylyltransferase, EC 2.7.7.18
   ATP + Nicotinate ribonucleotide ⇌ PPi + Deamido-NAD  (cytosol)

guadinomine B biosynthesis
1. Carbon-dioxide:ammonia ligase (ADP-forming,carbamate-phosphorylating), EC 6.3.4.16, 2.7.2.5
   H2O + CO2 + NH3 + 2 ATP → Phosphate + 3 H+ + 2 ADP + Carbamoylphosphate  (cytosol)
   Genes: NZ_CP042582_1_1129894_1126742

flavin biosynthesis IV (mammalian)
1. ATP:riboflavin 5'-phosphotransferase, EC 2.7.1.26
   Riboflavin + ATP → H+ + ADP + FMN  (cytosol)
   Genes: NZ_CP042582_1_783837_784649
2. ATP:FMN adenylyltransferase, EC 2.7.7.2
   ATP + FMN ⇌ PPi + FAD  (cytosol)
   Genes: NZ_CP042582_1_783837_784649

L-methionine degradation I (to L-homocysteine)
1. ATP:L-methionine S-adenosyltransferase, EC 2.5.1.6, 2.4.2.13
   H2O + ATP + L-Methionine → PPi + Phosphate + H+ + S-Adenosyl-L-methionine  (cytosol)
   Genes: NZ_CP042582_1_5832907_5834070
2. ATP:L-selenomethione S-adenosyltransferase, EC 2.5.1.6, 2.4.2.13
   H2O + ATP + Selenomethionine → PPi + Phosphate + H+ + Se-Adenosylselenomethionine  (cytosol)
   Genes: NZ_CP042582_1_5832907_5834070

2'-deoxymugineic acid phytosiderophore biosynthesis
1. ATP:L-methionine S-adenosyltransferase, EC 2.5.1.6, 2.4.2.13
   H2O + ATP + L-Methionine → PPi + Phosphate + H+ + S-Adenosyl-L-methionine  (cytosol)
   Genes: NZ_CP042582_1_5832907_5834070
2. ATP:L-selenomethione S-adenosyltransferase, EC 2.5.1.6, 2.4.2.13
   H2O + ATP + Selenomethionine → PPi + Phosphate + H+ + Se-Adenosylselenomethionine  (cytosol)
   Genes: NZ_CP042582_1_5832907_5834070

S-adenosyl-L-methionine biosynthesis
1. ATP:L-methionine S-adenosyltransferase, EC 2.5.1.6, 2.4.2.13
   H2O + ATP + L-Methionine → PPi + Phosphate + H+ + S-Adenosyl-L-methionine  (cytosol)
   Genes: NZ_CP042582_1_5832907_5834070
2. ATP:L-selenomethione S-adenosyltransferase, EC 2.5.1.6, 2.4.2.13
   H2O + ATP + Selenomethionine → PPi + Phosphate + H+ + Se-Adenosylselenomethionine  (cytosol)
   Genes: NZ_CP042582_1_5832907_5834070

adenosine nucleotides degradation III
1. AMP phosphoribohydrolase, EC 3.2.2.4
   H2O + AMP → ribose-5-phosphate + Adenine  (cytosol)
   Genes: NZ_CP042582_1_1233860_1232412
2. AMP phosphoribohydrolase, EC 3.2.2.4
   H2O + AMP → Adenine + alpha-D-Ribose 5-phosphate  (cytosol)
   Genes: NZ_CP042582_1_1233860_1232412

L-lactaldehyde degradation (aerobic)
1. Pyruvaldehyde:NAD+ oxidoreductase, EC 1.2.1.22
   H2O + NAD + 2-Oxopropanal → 2 H+ + Pyruvate + NADH  (cytosol)
   Genes: NZ_CP042582_1_1089414_1090823 or NZ_CP042582_1_1991488_1992942 or NZ_CP042582_1_2425901_2427379 or NZ_CP042582_1_2951513_2950020 or NZ_CP042582_1_2965635_2967062 or NZ_CP042582_1_3060313_3058838 or NZ_CP042582_1_3361461_3360064 or NZ_CP042582_1_4032008_4030599 or NZ_CP042582_1_4076537_4075089 or NZ_CP042582_1_5062143_5063585 or NZ_CP042582_1_5118402_5119871 or NZ_CP042582_1_5321976_5320555 or NZ_CP042582_1_5355824_5357293 or NZ_CP042582_1_714560_713142 or NZ_CP042582_1_716219_714801 or NZ_CP042582_1_722173_720722 or NZ_CP042582_1_957143_958567
2. (S)-lactaldehyde:NAD+ oxidoreductase, EC 1.2.1.21
   H2O + NAD + L-Lactaldehyde → 2 H+ + NADH + L-Lactate  (cytosol)
   Genes: NZ_CP042582_1_1089414_1090823 or NZ_CP042582_1_1991488_1992942 or NZ_CP042582_1_2425901_2427379 or NZ_CP042582_1_2951513_2950020 or NZ_CP042582_1_2965635_2967062 or NZ_CP042582_1_3060313_3058838 or NZ_CP042582_1_3361461_3360064 or NZ_CP042582_1_4032008_4030599 or NZ_CP042582_1_4076537_4075089 or NZ_CP042582_1_5062143_5063585 or NZ_CP042582_1_5118402_5119871 or NZ_CP042582_1_5321976_5320555 or NZ_CP042582_1_5355824_5357293 or NZ_CP042582_1_714560_713142 or NZ_CP042582_1_716219_714801 or NZ_CP042582_1_722173_720722 or NZ_CP042582_1_957143_958567

methylglyoxal degradation VII
1. Pyruvaldehyde:NAD+ oxidoreductase, EC 1.2.1.22
   H2O + NAD + 2-Oxopropanal → 2 H+ + Pyruvate + NADH  (cytosol)
   Genes: NZ_CP042582_1_1089414_1090823 or NZ_CP042582_1_1991488_1992942 or NZ_CP042582_1_2425901_2427379 or NZ_CP042582_1_2951513_2950020 or NZ_CP042582_1_2965635_2967062 or NZ_CP042582_1_3060313_3058838 or NZ_CP042582_1_3361461_3360064 or NZ_CP042582_1_4032008_4030599 or NZ_CP042582_1_4076537_4075089 or NZ_CP042582_1_5062143_5063585 or NZ_CP042582_1_5118402_5119871 or NZ_CP042582_1_5321976_5320555 or NZ_CP042582_1_5355824_5357293 or NZ_CP042582_1_714560_713142 or NZ_CP042582_1_716219_714801 or NZ_CP042582_1_722173_720722 or NZ_CP042582_1_957143_958567
2. (R)-Lactaldehyde:NAD+ 2-oxidoreductase, EC 1.2.1.47
   H2O + NAD + D-Lactaldehyde → 2 H+ + NADH + D-Lactate  (cytosol)
   Genes: NZ_CP042582_1_1991479_1992948 or NZ_CP042582_1_2425901_2427379 or NZ_CP042582_1_2951513_2950020 or NZ_CP042582_1_2965629_2967080 or NZ_CP042582_1_3361467_3360052 or NZ_CP042582_1_4032008_4030599 or NZ_CP042582_1_4076537_4075089 or NZ_CP042582_1_4664108_4662582 or NZ_CP042582_1_5062143_5063585 or NZ_CP042582_1_5118414_5119880 or NZ_CP042582_1_5355824_5357293 or NZ_CP042582_1_714560_713142 or NZ_CP042582_1_716219_714801 or NZ_CP042582_1_722155_720719 or NZ_CP042582_1_957143_958567

L-malate degradation II
1. (S)-malate:NAD+ oxidoreductase (decarboxylating), EC 1.1.1.38
   NAD + L-Malate → CO2 + Pyruvate + NADH  (cytosol)
   Genes: NZ_CP042582_1_2116202_2117374 or NZ_CP042582_1_4633304_4632132 or NZ_CP042582_1_5497379_5498635
2. oxaloacetate carboxy-lyase (pyruvate-forming), EC 1.1.1.40
   H+ + Oxaloacetate → CO2 + Pyruvate  (cytosol)
   Genes: NZ_CP042582_1_2116166_2117368 or NZ_CP042582_1_4633304_4632132 or NZ_CP042582_1_5497400_5498599

D-malate degradation
1. (R)-Malate:NAD+ oxidoreductase (decarboxylating), EC 1.1.1.83
   NAD + D-Malate → CO2 + Pyruvate + NADH  (cytosol)
   Genes: NZ_CP042582_1_3213903_3212848

methylgallate degradation
1. oxaloacetate carboxy-lyase (pyruvate-forming), EC 1.1.1.40
   H+ + Oxaloacetate → CO2 + Pyruvate  (cytosol)
   Genes: NZ_CP042582_1_2116166_2117368 or NZ_CP042582_1_4633304_4632132 or NZ_CP042582_1_5497400_5498599

protocatechuate degradation I (meta-cleavage pathway)
1. oxaloacetate carboxy-lyase (pyruvate-forming), EC 1.1.1.40
   H+ + Oxaloacetate → CO2 + Pyruvate  (cytosol)
   Genes: NZ_CP042582_1_2116166_2117368 or NZ_CP042582_1_4633304_4632132 or NZ_CP042582_1_5497400_5498599
2. 5-carboxymethyl-2-hydroxymuconic-semialdehyde:NAD+ oxidoreductase, EC 1.2.1.60
   H2O + NAD + 5-Carboxymethyl-2-hydroxymuconic semialdehyde ⇌ 2 H+ + NADH + 5-Carboxymethyl-2-hydroxymuconate  (cytosol)
   Genes: NZ_CP042582_1_1089414_1090823 or NZ_CP042582_1_1453657_1452206 or NZ_CP042582_1_1793949_1795343 or NZ_CP042582_1_1991488_1992942 or NZ_CP042582_1_2425901_2427379 or NZ_CP042582_1_2951513_2950020 or NZ_CP042582_1_2965602_2967047 or NZ_CP042582_1_3060313_3058838 or NZ_CP042582_1_3361461_3360103 or NZ_CP042582_1_4076537_4075089 or NZ_CP042582_1_5062143_5063585 or NZ_CP042582_1_5118414_5119880 or NZ_CP042582_1_5355824_5357293 or NZ_CP042582_1_714560_713142 or NZ_CP042582_1_716219_714801 or NZ_CP042582_1_722218_720725 or NZ_CP042582_1_957143_958567

D-serine degradation
1. D-serine ammonia-lyase, EC 4.3.1.18, 4.2.1.14
   D-Serine → Pyruvate + NH3  (cytosol)
   Genes: NZ_CP042582_1_2964322_2965578

acetate and ATP formation from acetyl-CoA II
1. Acetate:CoA ligase (ADP-forming), EC 6.2.1.13
   ATP + CoA + Acetate ⇌ Phosphate + ADP + Acetyl-CoA  (cytosol)
   Genes: NZ_CP042582_1_1915721_1917781 or NZ_CP042582_1_2282601_2279932 or NZ_CP042582_1_5057395_5055359 or NZ_CP042582_1_5336386_5334332
2. Propanoate:CoA ligase (ADP-forming), EC 6.2.1.13
   ATP + CoA + Propionate ⇌ Phosphate + ADP + Propionyl-CoA  (cytosol)
   Genes: NZ_CP042582_1_1915721_1917781 or NZ_CP042582_1_2282601_2279932 or NZ_CP042582_1_5057395_5055359 or NZ_CP042582_1_5336386_5334332

methoxylated aromatic compound degradation II
1. Acetate:CoA ligase (ADP-forming), EC 6.2.1.13
   ATP + CoA + Acetate ⇌ Phosphate + ADP + Acetyl-CoA  (cytosol)
   Genes: NZ_CP042582_1_1915721_1917781 or NZ_CP042582_1_2282601_2279932 or NZ_CP042582_1_5057395_5055359 or NZ_CP042582_1_5336386_5334332
2. Propanoate:CoA ligase (ADP-forming), EC 6.2.1.13
   ATP + CoA + Propionate ⇌ Phosphate + ADP + Propionyl-CoA  (cytosol)
   Genes: NZ_CP042582_1_1915721_1917781 or NZ_CP042582_1_2282601_2279932 or NZ_CP042582_1_5057395_5055359 or NZ_CP042582_1_5336386_5334332

acetate and ATP formation from acetyl-CoA I
1. acetyl-CoA:phosphate acetyltransferase, EC 2.3.1.8
   Phosphate + Acetyl-CoA ⇌ CoA + Acetylphosphate  (cytosol)
2. ATP:acetate phosphotransferase, EC 2.7.2.1
   ATP + Acetate ⇌ ADP + Acetylphosphate  (cytosol)
   Genes: NZ_CP042582_1_1335002_1333824 or NZ_CP042582_1_969513_970649

sulfoacetaldehyde degradation I
1. acetyl-CoA:phosphate acetyltransferase, EC 2.3.1.8
   Phosphate + Acetyl-CoA ⇌ CoA + Acetylphosphate  (cytosol)
2. acetyl-phosphate:sulfite S-acetyltransferase (acyl-phosphate hydrolysing, 2-oxoethyl-forming), EC 2.3.3.15, 4.4.1.12
   Phosphate + Sulfoacetaldehyde → Acetylphosphate + Sulfite  (cytosol)
   Genes: NZ_CP042582_1_1336921_1335221 or NZ_CP042582_1_4521086_4522657

pyruvate fermentation to acetate II
1. acetyl-CoA:phosphate acetyltransferase, EC 2.3.1.8
   Phosphate + Acetyl-CoA ⇌ CoA + Acetylphosphate  (cytosol)
2. ATP:acetate phosphotransferase, EC 2.7.2.1
   ATP + Acetate ⇌ ADP + Acetylphosphate  (cytosol)
   Genes: NZ_CP042582_1_1335002_1333824 or NZ_CP042582_1_969513_970649

acetoacetate degradation (to acetyl CoA)
1. Acetyl-CoA:acetyl-CoA C-acetyltransferase, EC 2.3.1.9
   2 Acetyl-CoA ⇌ CoA + Acetoacetyl-CoA  (cytosol)
   Genes: NZ_CP042582_1_2041346_2042512 or NZ_CP042582_1_4502421_4503593 or NZ_CP042582_1_4973079_4971922 or NZ_CP042582_1_5308661_5309782 or NZ_CP042582_1_709560_708397
2. butanoyl-CoA:acetyl-CoA C-butanoyltransferase, EC 2.3.1.9, 2.3.1.16
   Acetyl-CoA + Butyryl-CoA ⇌ CoA + 3-Oxohexanoyl-CoA  (cytosol)
   Genes: NZ_CP042582_1_4502391_4503671 or NZ_CP042582_1_4973085_4971922

L-glutamate degradation I
1. L-Glutamate:NAD+ oxidoreductase (deaminating), EC 1.4.1.2
   H2O + NAD + L-Glutamate ⇌ H+ + NH3 + NADH + 2-Oxoglutarate  (cytosol)
   Genes: NZ_CP042582_1_5703044_5707666

L-glutamate biosynthesis II
1. L-Glutamate:NAD+ oxidoreductase (deaminating), EC 1.4.1.2
   H2O + NAD + L-Glutamate ⇌ H+ + NH3 + NADH + 2-Oxoglutarate  (cytosol)
   Genes: NZ_CP042582_1_5703044_5707666
2. L-Glutamate:NADP+ oxidoreductase (deaminating), EC 1.4.1.4
   H2O + L-Glutamate + NADP ⇌ H+ + NH3 + 2-Oxoglutarate + NADPH  (cytosol)
   Genes: NZ_CP042582_1_251969_253390 and NZ_CP042582_1_254160_258617

L-glutamate degradation X
1. L-Glutamate:NAD+ oxidoreductase (deaminating), EC 1.4.1.2
   H2O + NAD + L-Glutamate ⇌ H+ + NH3 + NADH + 2-Oxoglutarate  (cytosol)
   Genes: NZ_CP042582_1_5703044_5707666
2. L-Glutamate:NADP+ oxidoreductase (deaminating), EC 1.4.1.4
   H2O + L-Glutamate + NADP ⇌ H+ + NH3 + 2-Oxoglutarate + NADPH  (cytosol)
   Genes: NZ_CP042582_1_251969_253390 and NZ_CP042582_1_254160_258617

ethene biosynthesis IV (engineered)
1. L-Glutamate:NAD+ oxidoreductase (deaminating), EC 1.4.1.2
   H2O + NAD + L-Glutamate ⇌ H+ + NH3 + NADH + 2-Oxoglutarate  (cytosol)
   Genes: NZ_CP042582_1_5703044_5707666

L-glutamate biosynthesis III
1. L-Glutamate:NADP+ oxidoreductase (deaminating), EC 1.4.1.4
   H2O + L-Glutamate + NADP ⇌ H+ + NH3 + 2-Oxoglutarate + NADPH  (cytosol)
   Genes: NZ_CP042582_1_251969_253390 and NZ_CP042582_1_254160_258617

5-oxo-L-proline metabolism
1. 5-oxo-L-proline amidohydrolase (ATP-hydrolysing), EC 3.5.2.9
   2 H2O + ATP + 5-Oxoproline → Phosphate + H+ + ADP + L-Glutamate  (cytosol)
   Genes: NZ_CP042582_1_743499_742801

L-glutamine degradation I
1. L-Glutamine amidohydrolase, EC 3.5.1.38, 3.5.1.2
   H2O + L-Glutamine → NH3 + L-Glutamate  (cytosol)
   Genes: NZ_CP042582_1_4037389_4038069
2. D-Glutamine amidohydrolase, EC 3.5.1.38, 3.5.1.2
   H2O + D-Glutamine → NH3 + D-Glutamate  (cytosol)
   Genes: NZ_CP042582_1_4037389_4038069

L-glutamate biosynthesis I
1. L-Glutamine amidohydrolase, EC 3.5.1.38, 3.5.1.2
   H2O + L-Glutamine → NH3 + L-Glutamate  (cytosol)
   Genes: NZ_CP042582_1_4037389_4038069
2. D-Glutamine amidohydrolase, EC 3.5.1.38, 3.5.1.2
   H2O + D-Glutamine → NH3 + D-Glutamate  (cytosol)
   Genes: NZ_CP042582_1_4037389_4038069

L-alanine degradation III
1. L-Alanine:2-oxoglutarate aminotransferase, EC 2.6.1.2
   2-Oxoglutarate + L-Alanine ⇌ Pyruvate + L-Glutamate  (cytosol)

L-alanine biosynthesis II
1. L-Alanine:2-oxoglutarate aminotransferase, EC 2.6.1.2
   2-Oxoglutarate + L-Alanine ⇌ Pyruvate + L-Glutamate  (cytosol)

D-glucarate degradation II
1. 5-Dehydro-4-deoxy-D-glucarate hydro-lyase (decarboxylating), EC 4.2.1.41
   H+ + 5-Dehydro-4-deoxy-D-glucarate → H2O + CO2 + 2,5-Dioxopentanoate  (cytosol)
2. 2,5-dioxopentanoate:NADP+ 5-oxidoreductase, EC 1.2.1.3, 1.1.1.70
   H2O + NADP + 2,5-Dioxopentanoate ⇌ 2 H+ + 2-Oxoglutarate + NADPH  (cytosol)
   Genes: NZ_CP042582_1_1089426_1090826 or NZ_CP042582_1_1453657_1452206 or NZ_CP042582_1_1991467_1992936 or NZ_CP042582_1_2425901_2427379 or NZ_CP042582_1_2951513_2950020 or NZ_CP042582_1_2965611_2967056 or NZ_CP042582_1_3060313_3058838 or NZ_CP042582_1_3361467_3360052 or NZ_CP042582_1_4032041_4030596 or NZ_CP042582_1_4076537_4075089 or NZ_CP042582_1_4664060_4662630 or NZ_CP042582_1_5062101_5063570 or NZ_CP042582_1_5118402_5119871 or NZ_CP042582_1_5321952_5320549 or NZ_CP042582_1_5355824_5357293 or NZ_CP042582_1_714560_713142 or NZ_CP042582_1_716219_714801 or NZ_CP042582_1_722173_720722 or NZ_CP042582_1_957143_958567

L-lyxonate degradation
1. 2-Dehydro-3-deoxy-L-arabinonate hydro-lyase, EC 4.2.1.43
   2-Dehydro-3-deoxy-L-pentonate → H2O + 2,5-Dioxopentanoate  (cytosol)
   Genes: NZ_CP042582_1_3162836_3161874
2. 2,5-dioxopentanoate:NADP+ 5-oxidoreductase, EC 1.2.1.3, 1.1.1.70
   H2O + NADP + 2,5-Dioxopentanoate ⇌ 2 H+ + 2-Oxoglutarate + NADPH  (cytosol)
   Genes: NZ_CP042582_1_1089426_1090826 or NZ_CP042582_1_1453657_1452206 or NZ_CP042582_1_1991467_1992936 or NZ_CP042582_1_2425901_2427379 or NZ_CP042582_1_2951513_2950020 or NZ_CP042582_1_2965611_2967056 or NZ_CP042582_1_3060313_3058838 or NZ_CP042582_1_3361467_3360052 or NZ_CP042582_1_4032041_4030596 or NZ_CP042582_1_4076537_4075089 or NZ_CP042582_1_4664060_4662630 or NZ_CP042582_1_5062101_5063570 or NZ_CP042582_1_5118402_5119871 or NZ_CP042582_1_5321952_5320549 or NZ_CP042582_1_5355824_5357293 or NZ_CP042582_1_714560_713142 or NZ_CP042582_1_716219_714801 or NZ_CP042582_1_722173_720722 or NZ_CP042582_1_957143_958567

oxalate degradation IV
1. oxalate:oxygen oxidoreductase, EC 1.2.3.4
   2 H+ + O2 + Oxalate → 2 CO2 + H2O2  (cytosol)
   Genes: NZ_CP042582_1_5215451_5214063

UDP-alpha-D-glucuronate biosynthesis (from UDP-glucose)
1. UDP-glucose:NAD+ 6-oxidoreductase, EC 1.1.1.22
   H2O + 2 NAD + UDP-glucose ⇌ 3 H+ + 2 NADH + UDPglucuronate  (cytosol)
   Genes: NZ_CP042582_1_1563257_1564567

teichuronic acid biosynthesis (B. subtilis 168)
1. UDP-glucose:NAD+ 6-oxidoreductase, EC 1.1.1.22
   H2O + 2 NAD + UDP-glucose ⇌ 3 H+ + 2 NADH + UDPglucuronate  (cytosol)
   Genes: NZ_CP042582_1_1563257_1564567
2. UDP-N-acetyl-D-glucosamine 4-epimerase, EC 5.1.3.7
   UDP-N-acetylglucosamine ⇌ UDP-N-acetyl-D-galactosamine  (cytosol)

UDP-beta-L-rhamnose biosynthesis
1. UDP-glucose 4,6-hydro-lyase (UDP-4-dehydro-6-deoxy-D-glucose-forming), EC 4.2.1.76
   UDP-glucose → H2O + UDP-4-oxo-6-deoxy-D-glucose  (cytosol)
   Genes: NZ_CP042582_1_1546469_1547362

glycine degradation (Stickland reaction)
1. ATP:acetate phosphotransferase, EC 2.7.2.1
   ATP + Acetate ⇌ ADP + Acetylphosphate  (cytosol)
   Genes: NZ_CP042582_1_1335002_1333824 or NZ_CP042582_1_969513_970649

phosphonoacetate degradation
1. Phosphonoacetate phosphonohydrolase, EC 3.11.1.2
   H2O + Fosfonet → Phosphate + Acetate  (cytosol)
   Genes: NZ_CP042582_1_1792654_1793856

citrate degradation
1. (3S)-citryl-CoA oxaloacetate-lyase (acetyl-CoA-forming), EC 4.1.3.34
   (3S)-Citryl-CoA ⇌ H+ + Acetyl-CoA + Oxaloacetate  (cytosol)
2. 1-hydroxyphenazine synthase, EC 1.3.8.13
   H+ + O2 + NADH + phenazine-1-carboxylic acid ⇌ H2O + CO2 + NAD + 1-hydroxyphenazine  (cytosol)

glycine biosynthesis III
1. L-Alanine:glyoxylate aminotransferase, EC 2.6.1.44
   Glyoxalate + L-Alanine → Pyruvate + Glycine  (cytosol)
   Genes: NZ_CP042582_1_4076961_4078175 or NZ_CP042582_1_4442707_4441433

L-alanine degradation IV
1. L-Alanine:NAD+ oxidoreductase (deaminating), EC 1.4.1.1
   H2O + NAD + L-Alanine → H+ + Pyruvate + NH3 + NADH  (cytosol)
   Genes: NZ_CP042582_1_2059770_2058661

L-alanine degradation I
1. alanine racemase, EC 5.1.1.10, 5.1.1.1
   L-Alanine ⇌ D-Alanine  (cytosol)
   Genes: NZ_CP042582_1_3505806_3506873

ansatrienin biosynthesis
1. alanine racemase, EC 5.1.1.10, 5.1.1.1
   L-Alanine ⇌ D-Alanine  (cytosol)
   Genes: NZ_CP042582_1_3505806_3506873

PWY-8072
1. alanine racemase, EC 5.1.1.10, 5.1.1.1
   L-Alanine ⇌ D-Alanine  (cytosol)
   Genes: NZ_CP042582_1_3505806_3506873

UDP-N-acetyl-D-galactosamine biosynthesis I
1. UDP-N-acetyl-D-glucosamine 4-epimerase, EC 5.1.3.7
   UDP-N-acetylglucosamine ⇌ UDP-N-acetyl-D-galactosamine  (cytosol)

UDP-2,3-diacetamido-2,3-dideoxy-alpha-D-mannuronate biosynthesis
1. UDP-N-acetyl-D-glucosamine:NAD+ 6-oxidoreductase, EC 1.1.1.136
   H2O + 2 NAD + UDP-N-acetylglucosamine ⇌ 3 H+ + 2 NADH + UDP-N-acetyl-D-glucosaminouronate  (cytosol)

UDP-N-acetyl-alpha-D-galactosaminuronate biosynthesis
1. UDP-N-acetyl-D-glucosamine:NAD+ 6-oxidoreductase, EC 1.1.1.136
   H2O + 2 NAD + UDP-N-acetylglucosamine ⇌ 3 H+ + 2 NADH + UDP-N-acetyl-D-glucosaminouronate  (cytosol)

6-hydroxymethyl-dihydropterin diphosphate biosynthesis III (Chlamydia)
1. GTP 7,8-8,9-dihydrolase (diphosphate-forming), EC 3.5.4.25
   3 H2O + GTP → PPi + 3 H+ + Formate + 2,5-Diamino-6-(5'-phosphoribosylamino)-4-pyrimidineone  (cytosol)
   Genes: NZ_CP042582_1_3029837_3028764 or NZ_CP042582_1_5638064_5637552
2. 2-amino-4-hydroxy-6-(D-erythro-1,2,3-trihydroxypropyl)-7,8-dihydropteridine glycolaldehyde-lyase, EC 4.1.2.25
   Dihydroneopterin → Glycolaldehyde + 6-hydroxymethyl dihydropterin  (cytosol)

aminopropylcadaverine biosynthesis
1. L-lysine carboxy-lyase (cadaverine-forming), EC 4.1.1.18
   H+ + L-Lysine → CO2 + Cadaverine  (cytosol)

PWY0-1601
1. L-lysine carboxy-lyase (cadaverine-forming), EC 4.1.1.18
   H+ + L-Lysine → CO2 + Cadaverine  (cytosol)

lupanine biosynthesis
1. L-lysine carboxy-lyase (cadaverine-forming), EC 4.1.1.18
   H+ + L-Lysine → CO2 + Cadaverine  (cytosol)

desferrioxamine E biosynthesis
1. L-lysine carboxy-lyase (cadaverine-forming), EC 4.1.1.18
   H+ + L-Lysine → CO2 + Cadaverine  (cytosol)

desferrioxamine B biosynthesis
1. L-lysine carboxy-lyase (cadaverine-forming), EC 4.1.1.18
   H+ + L-Lysine → CO2 + Cadaverine  (cytosol)

bisucaberin biosynthesis
1. L-lysine carboxy-lyase (cadaverine-forming), EC 4.1.1.18
   H+ + L-Lysine → CO2 + Cadaverine  (cytosol)

ectoine biosynthesis
1. ATP:L-aspartate 4-phosphotransferase, EC 2.7.2.4
   ATP + L-Aspartate ⇌ ADP + 4-Phospho-L-aspartate  (cytosol)
   Genes: NZ_CP042582_1_4710278_4709094
2. L-Aspartate-4-semialdehyde:NADP+ oxidoreductase (phosphorylating), EC 1.2.1.11
   Phosphate + NADP + L-Aspartate4-semialdehyde ⇌ H+ + NADPH + 4-Phospho-L-aspartate  (cytosol)
   Genes: NZ_CP042582_1_5254700_5253717

3-dehydroquinate biosynthesis II (archaea)
1. ATP:L-aspartate 4-phosphotransferase, EC 2.7.2.4
   ATP + L-Aspartate ⇌ ADP + 4-Phospho-L-aspartate  (cytosol)
   Genes: NZ_CP042582_1_4710278_4709094
2. L-Aspartate-4-semialdehyde:NADP+ oxidoreductase (phosphorylating), EC 1.2.1.11
   Phosphate + NADP + L-Aspartate4-semialdehyde ⇌ H+ + NADPH + 4-Phospho-L-aspartate  (cytosol)
   Genes: NZ_CP042582_1_5254700_5253717

spermidine biosynthesis II
1. ATP:L-aspartate 4-phosphotransferase, EC 2.7.2.4
   ATP + L-Aspartate ⇌ ADP + 4-Phospho-L-aspartate  (cytosol)
   Genes: NZ_CP042582_1_4710278_4709094
2. L-Aspartate-4-semialdehyde:NADP+ oxidoreductase (phosphorylating), EC 1.2.1.11
   Phosphate + NADP + L-Aspartate4-semialdehyde ⇌ H+ + NADPH + 4-Phospho-L-aspartate  (cytosol)
   Genes: NZ_CP042582_1_5254700_5253717

norspermidine biosynthesis
1. ATP:L-aspartate 4-phosphotransferase, EC 2.7.2.4
   ATP + L-Aspartate ⇌ ADP + 4-Phospho-L-aspartate  (cytosol)
   Genes: NZ_CP042582_1_4710278_4709094
2. L-Aspartate-4-semialdehyde:NADP+ oxidoreductase (phosphorylating), EC 1.2.1.11
   Phosphate + NADP + L-Aspartate4-semialdehyde ⇌ H+ + NADPH + 4-Phospho-L-aspartate  (cytosol)
   Genes: NZ_CP042582_1_5254700_5253717

grixazone biosynthesis
1. ATP:L-aspartate 4-phosphotransferase, EC 2.7.2.4
   ATP + L-Aspartate ⇌ ADP + 4-Phospho-L-aspartate  (cytosol)
   Genes: NZ_CP042582_1_4710278_4709094
2. L-Aspartate-4-semialdehyde:NADP+ oxidoreductase (phosphorylating), EC 1.2.1.11
   Phosphate + NADP + L-Aspartate4-semialdehyde ⇌ H+ + NADPH + 4-Phospho-L-aspartate  (cytosol)
   Genes: NZ_CP042582_1_5254700_5253717

L-methionine biosynthesis IV
1. ATP:L-aspartate 4-phosphotransferase, EC 2.7.2.4
   ATP + L-Aspartate ⇌ ADP + 4-Phospho-L-aspartate  (cytosol)
   Genes: NZ_CP042582_1_4710278_4709094
2. L-Aspartate-4-semialdehyde:NADP+ oxidoreductase (phosphorylating), EC 1.2.1.11
   Phosphate + NADP + L-Aspartate4-semialdehyde ⇌ H+ + NADPH + 4-Phospho-L-aspartate  (cytosol)
   Genes: NZ_CP042582_1_5254700_5253717

cremeomycin biosynthesis
1. ATP:L-aspartate 4-phosphotransferase, EC 2.7.2.4
   ATP + L-Aspartate ⇌ ADP + 4-Phospho-L-aspartate  (cytosol)
   Genes: NZ_CP042582_1_4710278_4709094
2. L-Aspartate-4-semialdehyde:NADP+ oxidoreductase (phosphorylating), EC 1.2.1.11
   Phosphate + NADP + L-Aspartate4-semialdehyde ⇌ H+ + NADPH + 4-Phospho-L-aspartate  (cytosol)
   Genes: NZ_CP042582_1_5254700_5253717

PWY-6559-2
1. ATP:L-aspartate 4-phosphotransferase, EC 2.7.2.4
   ATP + L-Aspartate ⇌ ADP + 4-Phospho-L-aspartate  (cytosol)
   Genes: NZ_CP042582_1_4710278_4709094
2. L-Aspartate-4-semialdehyde:NADP+ oxidoreductase (phosphorylating), EC 1.2.1.11
   Phosphate + NADP + L-Aspartate4-semialdehyde ⇌ H+ + NADPH + 4-Phospho-L-aspartate  (cytosol)
   Genes: NZ_CP042582_1_5254700_5253717